Ribosome 30S subunit in Salinispora tropica CNB-440

Genome GCF_000016425.1 (Actinomycetota); 19 of 21 orthologous groups present.

- RpsA, Ribosomal protein S1 (COG0539): STROP_RS15725 (WP_018830529.1, 526 aa)
- RpsB, Ribosomal protein S2 (COG0052): STROP_RS06670 (WP_011905224.1, 295 aa)
- RpsC, Ribosomal protein S3 (COG0092): STROP_RS19705 (WP_012015119.1, 288 aa)
- RpsD, Ribosomal protein S4 or related protein (COG0522): STROP_RS19600 (WP_012015101.1, 208 aa), STROP_RS22045 (WP_012015561.1, 202 aa), STROP_RS25175 (WP_018831385.1, 57 aa)
- RpsE, Ribosomal protein S5 (COG0098): STROP_RS19650 (WP_012015111.1, 204 aa)
- RpsF, Ribosomal protein S6 (COG0360): STROP_RS23000 (WP_012015748.1, 96 aa)
- RpsG, Ribosomal protein S7 (COG0049): STROP_RS19755 (WP_012015128.1, 156 aa)
- RpsH, Ribosomal protein S8 (COG0096): STROP_RS19665 (WP_012015114.1, 135 aa)
- RpsI, Ribosomal protein S9 (COG0103): STROP_RS19430 (WP_012015068.1, 154 aa)
- RpsJ, Ribosomal protein S10 (COG0051): STROP_RS19740 (WP_007073037.1, 102 aa)
- RpsK, Ribosomal protein S11 (COG0100): STROP_RS19605 (WP_012015102.1, 135 aa)
- RpsL, Ribosomal protein S12 (COG0048): STROP_RS19760 (WP_007465318.1, 124 aa)
- RpsM, Ribosomal protein S13 (COG0099): STROP_RS19610 (WP_012015103.1, 126 aa)
- RpsN, Ribosomal protein S14 (COG0199): STROP_RS14315 (WP_012014073.1, 101 aa)
- RpsO, Ribosomal protein S15P/S13E (COG0184): STROP_RS06935 (WP_011905279.1, 89 aa)
- RpsP, Ribosomal protein S16 (COG0228): STROP_RS06585 (WP_011905207.1, 154 aa)
- RpsQ, Ribosomal protein S17 (COG0186): STROP_RS19690 (WP_012015117.1, 91 aa)
- RpsS, Ribosomal protein S19 (COG0185): STROP_RS19715 (WP_012015121.1, 93 aa)
- RpsT, Ribosomal protein S20 (COG0268): STROP_RS17395 (WP_012014671.1, 88 aa)
Not found in this genome: RpsR (COG0238), RpsU (COG0828)
